Organism: Mus musculus
Source: Rat Genome Database disease ontology annotations
Evidence codes: ISO sequence orthology

Genes annotated directly (1):
- Abca2 (ATP-binding cassette, sub-family A member 2): ISO from OMIM; ISO from ClinVar PMID:25741868

Disease: INTELLECTUAL DEVELOPMENTAL DISORDER WITH POOR GROWTH AND WITH OR WITHOUT SEIZURES OR ATAXIA
An autosomal recessive neurologic disorder characterized by global developmental delay apparent from infancy, hypotonia, and poor overall growth. The phenotype is highly variable.
Identifier: DOID:9006881
Synonyms: ABCA2-related condition; IDPOGSA
Parent terms: is a hereditary ataxia; is a intellectual disability; is a epilepsy; is a Growth Disorders
